# C5-Branched dibasic acid metabolism - Yersinia aldovae
KEGG pathway yal00660
Organism: Yersinia aldovae (Prokaryotes > Bacteria > Enterobacteria > Yersinia)
Genes are placed on KEGG's reference pathway by orthology. The organism may not use every step.
Class: Metabolism > Carbohydrate metabolism

Isoleucine biosynthesis, pyruvate => 2-oxobutanoate (module M00535, partly present)
Step 1: Pyruvate => (R)-2-Methylmalate. Reaction R07399. No gene is listed for this step.
Step 2: (R)-2-Methylmalate <=> 2-Methylmaleate. (R)-2-Methylmalate <=> 2-Methylmaleate + H2O (R03896, EC 4.2.1.35). Catalysed by 3-isopropylmalate/(R)-2-methylmalate dehydratase large subunit: leuC (AT01_3181); 3-isopropylmalate/(R)-2-methylmalate dehydratase small subunit: leuD (AT01_3180).
Step 3: 2-Methylmaleate <=> D-erythro-3-Methylmalate. 2-Methylmaleate + H2O <=> D-erythro-3-Methylmalate (R03898, EC 4.2.1.35). Catalysed by 3-isopropylmalate/(R)-2-methylmalate dehydratase large subunit: leuC; 3-isopropylmalate/(R)-2-methylmalate dehydratase small subunit: leuD.
Step 4: D-erythro-3-Methylmalate <=> 2-Oxobutanoate. 2-Oxobutanoate + CO2 + NADH + H+ <=> D-erythro-3-Methylmalate + NAD+ (R00994, EC 1.1.1.85). Catalysed by 3-isopropylmalate dehydrogenase: leuB (AT01_3182).

Further reactions
  Pyruvate => (S)-2-Acetolactate. (S)-2-Acetolactate + CO2 <=> 2 Pyruvate (R00226, EC 2.2.1.6). Catalysed by acetolactate synthase I/II/III large subunit: ilvB (AT01_2324), alsS (AT01_2657), ilvB (AT01_3186), ilvB (AT01_403); acetolactate synthase I/III small subunit: ilvN (AT01_3187), ilvN (AT01_402); acetolactate synthase II small subunit: ilvM (AT01_2323).
  (S)-2-Acetolactate => (R)-Acetoin. (S)-2-Acetolactate <=> (R)-Acetoin + CO2 (R02948, EC 4.1.1.5). Catalysed by acetolactate decarboxylase: budA (AT01_2658).
  L-threo-3-Methylaspartate <=> L-Glutamate (R00262, EC 5.4.99.1). Catalysed by methylaspartate mutase sigma subunit: mamA (AT01_1095); methylaspartate mutase epsilon subunit: AT01_1097.
  Itaconate <=> Itaconyl-CoA. ATP + Itaconate + CoA <=> ADP + Orthophosphate + Itaconyl-CoA (R02404, EC 6.2.1.5). Catalysed by succinyl-CoA synthetase alpha subunit: sucD (AT01_3806); succinyl-CoA synthetase beta subunit: sucC (AT01_3805).
  L-threo-3-Methylaspartate => Mesaconate. L-threo-3-Methylaspartate <=> Mesaconate + Ammonia (R03696, EC 4.3.1.2). Catalysed by methylaspartate ammonia-lyase: AT01_1098.

Compounds on the reference map, across all species
Pyruvate; Acetyl-CoA; L-Glutamate; 2-Oxoglutarate; Acetate; Glyoxylate; Propanoyl-CoA; 2-Oxobutanoate; cis-Aconitate; Itaconate; Itaconyl-CoA; 4-Methylene-L-glutamate; (R)-Acetoin; (3S)-Citramalyl-CoA; 4-Methylene-L-glutamine; Mesaconate; 2-Methylmaleate; trans-Aconitate; (R)-2-Methylmalate; (S)-2-Methylmalate; 2-Hydroxyglutarate; Propanoyl phosphate; L-threo-3-Methylaspartate; (S)-2-Acetolactate; L-erythro-3-Methylmalyl-CoA; 2-Methylfumaryl-CoA; L-threo-3-Methylmalate; Methyloxaloacetate; D-threo-3-Methylmalate; D-erythro-3-Methylmalate; Parapyruvate; 4-Hydroxy-4-methylglutamate; 4-Methylene-2-oxoglutarate; 4-Methyl-L-glutamate; 2-Hydroxyparaconate

Related pathways
  Glycolysis / Gluconeogenesis; Citrate cycle (TCA cycle); Alanine, aspartate and glutamate metabolism; Valine, leucine and isoleucine biosynthesis; Pyruvate metabolism; Propanoate metabolism; Nicotinate and nicotinamide metabolism
